# RNA biosynthesis > RNA polymerase II-dependent transcription > transcription termination > R-loop removal > R-loop reader protein (ALBA1/2)

Organism: Brassica napus
Source: MapMan bin assignment (PLAZA 5.0)

Genes assigned to this bin (32):
- A09p37130
- C03p75600
- C04p14990
- BNapus_Darmor_BZH_scaffold_78p00940
- C03p21590
- C03p75770
- A06p38000
- C09p03540
- C05p62640
- C04p43920
- C02p50590
- A07p10880
- A06p17370
- C01p14440
- A08p25240
- C06p38070
- C07p16470
- C07p40200
- A05p11520
- C06p21600
- A09p04960
- C09p05350
- C03p41030
- C02p44450
- C07p20090
- C09p46490
- A01p32120
- A03p33730
- C05p27920
- C06p19720
- C05p49770
- A05p42910

Identifier: 15.3.6.2.1
Parent bin: RNA biosynthesis > RNA polymerase II-dependent transcription > transcription termination > R-loop removal
